Collecting duct acid secretion - Saimiri boliviensis boliviensis (Bolivian squirrel monkey)
KEGG pathway sbq04966
Organism: Saimiri boliviensis boliviensis (Bolivian squirrel monkey) (Eukaryotes > Animals > Mammals > Primates)
Derived from the reference map by orthology, which does not show that the pathway is active here.
Class: Organismal Systems > Excretory system

[Genes]
* ATP4A (101047734): potassium-transporting ATPase alpha chain 1 isoform X1 [K01542; EC 7.2.2.19]
* ATP4B (101051285): potassium-transporting ATPase subunit beta [K01543; EC 7.2.2.19]
* ATP6V1A (101041261): V-type proton ATPase catalytic subunit A [K02145; EC 7.1.2.2]
* ATP6V0D1 (101028542): V-type proton ATPase subunit d 1 [K02146]
* ATP6V0D2 (101053174): V-type proton ATPase subunit d 2 [K02146]
* ATP6V1B1 (101043270): V-type proton ATPase subunit B, kidney isoform [K02147]
* ATP6V1B2 (101051309): V-type proton ATPase subunit B, brain isoform [K02147]
* ATP6V1C1 (101042857): V-type proton ATPase subunit C 1 [K02148]
* ATP6V1C2 (101046103): V-type proton ATPase subunit C 2 isoform X1 [K02148]
* ATP6V1D (101033128): V-type proton ATPase subunit D [K02149]
* ATP6V1E1 (101050200): V-type proton ATPase subunit E 1 [K02150]
* ATP6V1E2 (101052229): V-type proton ATPase subunit E 2 [K02150]
* ATP6V1F (101044983): V-type proton ATPase subunit F [K02151]
* ATP6V1G2 (101032939): V-type proton ATPase subunit G 2 [K02152]
* ATP6V1G3 (101035408): LOW QUALITY PROTEIN: V-type proton ATPase subunit G 3 [K02152]
* ATP6V1G1 (101048930): V-type proton ATPase subunit G 1 [K02152]
* ATP6V0E2 (101029359): V-type proton ATPase subunit e 2 [K02153]
* ATP6V0E1 (101042407): V-type proton ATPase subunit e 1 [K02153]
* ATP6V0A2 (101037096): LOW QUALITY PROTEIN: V-type proton ATPase 116 kDa subunit a isoform 2 [K02154]
* ATP6V0A4 (101045262): V-type proton ATPase 116 kDa subunit a isoform 4 isoform X1 [K02154]
* ATP6V0A1 (101049040): V-type proton ATPase 116 kDa subunit a isoform 1 [K02154]
* TCIRG1 (101053813): V-type proton ATPase 116 kDa subunit a isoform 3 isoform X1 [K02154]
* 101030201: V-type H+-transporting ATPase 16kDa proteolipid subunit [K02155]
* 101047790: V-type H+-transporting ATPase 16kDa proteolipid subunit [K02155]
* ATP6V0C (101053104): V-type proton ATPase 16 kDa proteolipid subunit [K02155]
* SLC4A1 (101034306): band 3 anion transport protein isoform X1 [K06573]
* SLC12A7 (101033702): solute carrier family 12 (potassium/chloride transporter), member 7 [K13627]
* CA2 (101051669): carbonic anhydrase 2 [K18245; EC 4.2.1.1]
